L-kynurenine degradation in Aspergillus versicolor CBS 583.65

Class: Amino-acid degradation. Proteins placed by automatic annotation (unreviewed entries).

Sub-pathway: L-alanine and anthranilate from L-kynurenine
Step 1 of 1: kynureninase (EC 3.7.1.3). Genes: BNA5 (ASPVEDRAFT_52192, A0A1L9PIC8)
  L-kynurenine + H2O = anthranilate + L-alanine + H(+) [RHEA:16813]
  3-hydroxy-L-kynurenine + H2O = 3-hydroxyanthranilate + L-alanine + H(+) [RHEA:25143]
Step 1 of 1: kynureninase (EC 3.7.1.3). Genes: BNA5 (ASPVEDRAFT_185739, A0A1L9PA36)
  3-hydroxy-L-kynurenine + H2O = 3-hydroxyanthranilate + L-alanine + H(+) [RHEA:25143]
  L-kynurenine + H2O = anthranilate + L-alanine + H(+) [RHEA:16813]
